Organism: Gordonia phthalatica. Proteins placed by automatic annotation (unreviewed entries).

Sub-pathway: D-alanine from L-alanine
Step 1 of 1: alanine racemase (EC 5.1.1.1). Genes: ACH46_06170 (A0A0N9MPN6)
  L-alanine = D-alanine [RHEA:20249]

Pathway: D-alanine biosynthesis (amino-acid biosynthesis) in Gordonia phthalatica.
